RNA degradation - Prionailurus viverrinus (fishing cat)
KEGG pathway pviv03018
Organism: Prionailurus viverrinus (fishing cat) (Eukaryotes > Animals > Mammals > Carnivora)
The steps and any description are KEGG's general ones. This genome's genes are matched to them by orthology.
Class: Genetic Information Processing > Folding, sorting and degradation

## Interactions and regulation (reference wiring, genes placed by orthology)
  PAN2 binds PAN3.
  PABPC1 group (PABPC1, PABPC1L2B, PABPC1L, PABPC4L, PABPC4, 125156860 [PABPC], 125157356 [PABPC]) binds BTG4 group (BTG4, TOB1, BTG2, TOB2, BTG1, BTG3).
  PABPC1 group activates PAN3 by binding.
  PABPC1 group activates CNOT7/CNOT8.

## Genes
  PFKL (125159098): ATP-dependent 6-phosphofructokinase, liver type [K00850; EC 2.7.1.11]
  PFKP (125159572): ATP-dependent 6-phosphofructokinase, platelet type isoform X1 [K00850; EC 2.7.1.11]
  PFKM (125169658): ATP-dependent 6-phosphofructokinase, muscle type isoform X1 [K00850; EC 2.7.1.11]
  PNPT1 (125162213): polyribonucleotide nucleotidyltransferase [K00962; EC 2.7.7.8]
  PARN (125154392): poly(A)-specific ribonuclease [K01148; EC 3.1.13.4]
  PNLDC1 (125165951): poly(A)-specific ribonuclease [K01148; EC 3.1.13.4]
  ENO3 (125151246): beta-enolase isoform X1 [K01689; EC 4.2.1.11]
  ENO2 (125171160): gamma-enolase isoform X1 [K01689; EC 4.2.1.11]
  ENO1 (125172856): alpha-enolase [K01689; EC 4.2.1.11]
  TENT4B (125153347): non-canonical poly(A) RNA polymerase PAPD5/7 [K03514; EC 2.7.7.19]
  TENT4A (125163447): non-canonical poly(A) RNA polymerase PAPD5/7 [K03514; EC 2.7.7.19]
  EXOSC9 (125163538): exosome complex component RRP45 [K03678]
  EXOSC2 (125150766): exosome complex component RRP4 [K03679]
  HSPA9 (125173326): stress-70 protein, mitochondrial [K04043]
  HSPD1 (125172367): 60 kDa heat shock protein, mitochondrial [K04077; EC 5.6.1.7]
  EXOSC1 (125148054): exosome complex component CSL4 [K07573]
  CNOT4 (125151465): CCR4-NOT transcription complex subunit 4 isoform X1 [K10643; EC 2.3.2.27]
  EXOSC4 (125156051): exosome complex component RRP41 [K11600]
  PAN2 (125170212): PAB-dependent poly(A)-specific ribonuclease subunit 2 [K12571; EC 3.1.13.4]
  PAN3 (125175504): PAB-dependent poly(A)-specific ribonuclease subunit 3 [K12572]
  CNOT3 (125153375): CCR4-NOT transcription complex subunit 3 [K12580]
  CNOT7 (125163301): CCR4-NOT transcription complex subunit 7/8 [K12581]
  CNOT8 (125165683): CCR4-NOT transcription complex subunit 7/8 [K12581]
  DIS3 (125161077): exosome complex exonuclease DIS3/RRP44 [K12585; EC 3.1.13.-]
  EXOSC8 (125161924): exosome complex component RRP43 [K12586]
  EXOSC6 (125153083): exosome complex component MTR3 [K12587]
  EXOSC7 (125158208): exosome complex component RRP42 [K12589]
  EXOSC5 (125152855): exosome complex component RRP46 [K12590]
  EXOSC10 (125172575): exosome complex exonuclease RRP6 [K12591; EC 3.1.13.-]
  C1D (125162805): exosome complex protein LRP1 [K12592]
  MPHOSPH6 (125153368): M-phase phosphoprotein 6, animal type [K12593]
  ZCCHC7 (125150003): protein AIR1/2 [K12597]
  MTREX (125162804): exosome RNA helicase MTR4 [K12598; EC 5.6.2.6]
  SKIC2 (125166101): antiviral helicase SKI2 [K12599; EC 5.6.2.6]
  SKIC3 (125165075): superkiller protein 3 [K12600]
  SKIC8 (125158962): WD repeat-containing protein 61 [K12602]
  125176909: WD repeat-containing protein 61 [K12602]
  CNOT6L (125163584): CCR4-NOT transcription complex subunit 6 [K12603; EC 3.1.13.4]
  CNOT6 (125170185): CCR4-NOT transcription complex subunit 6 [K12603; EC 3.1.13.4]
  CNOT1 (125152656): CCR4-NOT transcription complex subunit 1 [K12604]
  CNOT2 (125169470): CCR4-NOT transcription complex subunit 2 [K12605]
  CNOT9 (125173877): CCR4-NOT transcription complex subunit 9 [K12606]
  CNOT10 (125175083): CCR4-NOT transcription complex subunit 10 [K12607]
  DCP1A (125160944): mRNA-decapping enzyme 1A isoform X1 [K12610; EC 3.-.-.-]
  DCP1B (125170418): mRNA-decapping enzyme 1B [K12611; EC 3.-.-.-]
  DCP2 (125176983): mRNA-decapping enzyme subunit 2 [K12613; EC 3.6.1.62]
  DDX6 (125176440): probable ATP-dependent RNA helicase DDX6 [K12614; EC 5.6.2.7]
  EDC3 (125168924): enhancer of mRNA-decapping protein 3 [K12615]
  EDC4 (125152810): enhancer of mRNA-decapping protein 4 [K12616]
  PATL1 (125176579): DNA topoisomerase 2-associated protein PAT1 [K12617]
  XRN1 (125174841): 5'-3' exoribonuclease 1 isoform X1 [K12618; EC 3.1.13.-]
  XRN2 (125162816): 5'-3' exoribonuclease 2 [K12619; EC 3.1.13.-]
  LSM1 (125164114): U6 snRNA-associated Sm-like protein LSm1 [K12620]
  LSM2 (125166674): U6 snRNA-associated Sm-like protein LSm2 [K12621]
  LSM3 (125158681): U6 snRNA-associated Sm-like protein LSm3 [K12622]
  125175054: U6 snRNA-associated Sm-like protein LSm3 [K12622]
  LSM4 (125157487): U6 snRNA-associated Sm-like protein LSm4 isoform X1 [K12623]
  LSM5 (125148703): U6 snRNA-associated Sm-like protein LSm5 [K12624]
  LSM6 (125164618): U6 snRNA-associated Sm-like protein LSm6 [K12625]
  LSM7 (125160199): U6 snRNA-associated Sm-like protein LSm7 [K12626]
  LSM8 (125160605): LSM8 homolog, U6 small nuclear RNA associated [K12627]
  PABPC1 (125156323): polyadenylate-binding protein 1 [K13126]
  125156860: polyadenylate-binding protein 5 [K13126]
  PABPC1L2B (125157319): polyadenylate-binding protein 1-like 2 [K13126]
  125157356: polyadenylate-binding protein 1-like 2 [K13126]
  PABPC1L (125162690): polyadenylate-binding protein 1-like isoform X1 [K13126]
  PABPC4L (125164637): polyadenylate-binding protein 4-like [K13126]
  PABPC4 (125171993): polyadenylate-binding protein 4 isoform X1 [K13126]
  DHX36 (125174867): ATP-dependent RNA helicase DHX36 [K14442; EC 5.6.2.6]
  BTG4 (125146656): protein Tob/BTG [K14443]
  TOB1 (125152107): protein Tob/BTG [K14443]
  BTG2 (125155639): protein Tob/BTG [K14443]
  TOB2 (125169456): protein Tob/BTG [K14443]
  BTG1 (125170467): protein Tob/BTG [K14443]
  BTG3 (125175200): protein Tob/BTG [K14443]
  NUDT16 (125175741): U8 snoRNA-decapping enzyme [K16855; EC 3.6.1.62, 3.6.1.64]
  DIS3L (125167947): DIS3-like exonuclease 1 [K18681; EC 3.1.13.-]
